2016519.3 (emmamglass/ProbioticsAndWomensHealth): Peptidoglycan biosynthesis
Organism: Francisella opportunistica
6 reactions and 8 genes.
The model file names no subsystems; reactions are grouped by the subsystem or pathway that their identifiers have in BiGG, VMH, KEGG or MetaCyc, so a group may be only a fragment of its pathway.
Gene identifiers with a prefix, such as psed:DM292_00360, appear to be sequence matches in KEGG and can belong to other species.

1. Undecaprenyl-diphosphate phosphohydrolase, EC 3.6.1.27
   Bactoprenyl diphosphate + H2O => Phosphate + 2 H+ + Undecaprenylphosphate  (cytosol)
   Genes: psed:DM292_00360 or lyz:DCE79_17135

2. Udpmurac(Oyl-L-Ala-D-Gamma-Glu-L-Lys-D-Ala-D-Ala):Undecaprenyl-Phosphate Phospho-N-Acetylmuramoyl-Pentapeptide-Transferase, EC 2.7.8.13
   UDPMurAc(oyl-L-Ala-D-gamma-Glu-L-Lys-D-Ala-D-Ala) + Undecaprenylphosphate <=> MurAc(oyl-L-Ala-D-gamma-Glu-L-Lys-D-Ala-D-Ala)-diphospho- undecaprenol + UMP  (cytosol)
   Genes: foo:CGC45_06300

3. Udp-N-Acetylmuramoyl-L-Alanyl-Gamma-D-Glutamyl-Meso-2,6-Diaminopimeloyl-D-Alanyl-D-Alanine:Undecaprenyl-Phosphate Phospho-N-Acetylmuramoyl-Pentapeptide-Transferase, EC 2.7.8.13
   Undecaprenylphosphate + UDP-N-acetylmuramoyl-L-alanyl-D-glutamyl-6-carboxy-L-lysyl-D-alanyl- D-alanine <=> UMP + Undecaprenyl-diphospho-N-acetylmuramoyl-L-alanyl-D-glutamyl-meso-2-6-diaminopimeloyl-D-alanyl-D-alanine  (cytosol)
   Genes: foo:CGC45_06300

4. Udp-N-Acetyl-D-Glucosamine:Undecaprenyl-Diphospho-N-Acetylmuramoyl-L-Alanyl-Gamma-D-Glutamyl-Meso-2,6-Diaminopimeloyl-D-Alanyl-D-Alanine 4-Beta-N-Acetylglucosaminlytransferase, EC 2.4.1.227
   Undecaprenyl-diphospho-N-acetylmuramoyl-L-alanyl-D-glutamyl-meso-2-6-diaminopimeloyl-D-alanyl-D-alanine + UDP-N-acetylglucosamine <=> Undecaprenyl-diphospho-N-acetylmuramoyl--N-acetylglucosamine-L-ala-D-glu-meso-2-6-diaminopimeloyl-D-ala-D-ala + UDP  (cytosol)
   Genes: frm:BBG19_0628 or lxy:O159_16300

5. Udp-N-Acetyl-D-Glucosamine:N-Acetyl-Alpha-D-Muramyl(Oyl-L-Ala-Gamma-D-Glu-L-Lys-D-Ala-D-Ala)-Diphosphoundecaprenol 4-Beta-N-Acetylglucosaminlytransferase, EC 2.4.1.227
   MurAc(oyl-L-Ala-D-gamma-Glu-L-Lys-D-Ala-D-Ala)-diphospho- undecaprenol + UDP-N-acetylglucosamine <=> Undecaprenyl-diphospho-N-acetylmuramoyl-(N-acetylglucosamine)-L-alanyl-gamma-D-glutamyl-L-lysyl-D-alanyl-D-alanine + UDP  (cytosol)
   Genes: frm:BBG19_0628 or lxy:O159_16300

6. Udp-N-Acetylmuramoyl-L-Alanyl-D-Glutamyl-L-Lysine:Alanyl-D-Alanine Ligase (Adp-Forming), EC 6.3.2.10
   UDP-N-acetylmuramoyl-L-alanyl-D-glutamyl-L-lysine + ATP + Ala-Ala <=> UDP-N-acetylmuramoyl-L-alanyl-D-glutamyl-L-lysyl-D-alanyl-D-alanine + ADP + Phosphate + H+  (cytosol)
   Genes: halk:CUU95_12670 or frm:BBG19_1273 or net:Neut_0908